Cell wall biosynthesis in Microbacterium gubbeenense DSM 15944
Subsystem of AGORA2 Microbacterium gubbeenense DSM 15944, a genome-scale metabolic model of Microbacterium gubbeenense DSM 15944, version 2.01. It holds 39 reactions and 20 genes.
Reactions are grouped by the subsystem they have in other AGORA2 strains.

reaction | equation | compartment | EC | gene rule | PMID
R07384 | CMP + 2 H+ + Plasmenylethanolamine ⇌ 1-Alkenyl-2-acylglycerol + CDP-ethanolamine(1-) | cytoplasm | - | g.207197.CDS.141 | -
CDP-glycerol polyglycerophosphate glycerophosphotransferase | N-Acetyl-beta-D-mannosaminyl-1,4-N-acetyl-D- glucosaminyldiphosphoundecaprenol + 45 CDPglycerol ⇌ 45 CMP + 45 H+ + Prenol-45n teichoic acid | cytoplasm | - | - | -
D-alanine-polyphosphoribitol ligase | 45 D-alanine + 45 ATP + Prenol-45n teichoic acid → 45 AMP + 45 H2O + 45 Diphosphate + Prenol-45n teichoic acid-alanine substituted | cytoplasm | - | - | -
Teichoic acid D-alanine substituted export | Peptidoglycan polymer (n-1 subunits) + Prenol-45n teichoic acid-alanine substituted ⇌ glycerol teichoic acid (n=45), linked, D-ala substituted + Undecaprenyl phosphate | cytoplasm | - | unknown gene and g.207197.CDS.1678 | -
UDP-N-acetylglucosamine:undecaprenylphosphate N-acetylglucosamine -1-phosphate transferase | UDP-N-acetyl-alpha-D-glucosamine(2-) + Undecaprenyl phosphate → UMP + Undecaprenyl diphospho N-acetyl-glucosamine | cytoplasm | 2.7.8.33 | g.207197.CDS.1076 | -
Minor teichoic acid synthesis (n=30) | H2O + 30 UDP-N-acetyl-D-galactosamine(2-) + 30 UDPglucose ⇌ minor teichoic acid (acetylgalactosamine glucose phosphate, n=30) + 30 UDP + 30 UMP | cytoplasm | - | - | -
phospho-N-acetylmuramoyl-pentapeptide-transferase (gamma-glutamate) | UDP-N-acetylmuramoyl-L-alanyl-gamma-D-glutamyl-L-lysyl-D-alanyl-D-alanine + Undecaprenyl phosphate → Undecaprenyl-diphospho-N-acetylmuramoyl-L-alanyl-gamma-D-glutamyl-L-lysyl-D-alanyl-D-alanine + UMP | cytoplasm | 2.7.8.13 | g.207197.CDS.141 | -
UDP-N-acetylglucosamine-N-acetylmuramyl-(pentapeptide)pyrophosphoryl-undecaprenol N-acetylglucosamine transferase | Undecaprenyl-diphospho-N-acetylmuramoyl-L-alanyl-gamma-D-glutamyl-L-lysyl-D-alanyl-D-alanine + UDP-N-acetyl-alpha-D-glucosamine(2-) → H+ + Undecaprenyl-diphospho-N-acetylmuramoyl-(N-acetylglucosamine)-L-alanyl-gamma-D-glutamyl-L-lysyl-D-alanyl-D-alanine + UDP | cytoplasm | 2.4.1.227 | g.207197.CDS.556 | -
glutamine synthetase (uaaGgla) | ATP + Ammonium + Undecaprenyl-diphospho-N-acetylmuramoyl-(N-acetylglucosamine)-L-alanyl-gamma-D-glutamyl-L-lysyl-D-alanyl-D-alanine → ADP + H+ + phosphate + Undecaprenyl-diphospho-N-acetylmuramoyl-(N-acetylglucosamine)-L-alanyl-D-isoglutaminyl-L-lysyl-D-alanyl-D-alanine | cytoplasm | 6.3.1.2 | g.207197.CDS.692 or g.207197.CDS.941 | -
phospho-N-acetylmuramoyl-pentapeptide-transferase (meso-2,6-diaminopimelate) | Undecaprenyl phosphate + UDP-N-acetylmuramoyl-L-alanyl-D-glutamyl-meso-2,6-diaminopimeloyl-D-alanyl-D-alanine → Undecaprenyl-diphospho-N-acetylmuramoyl-L-alanyl-D-glutamyl-meso-2,6-diaminopimeloyl-D-alanyl-D-alanine + UMP | cytoplasm | 2.7.8.13 | g.207197.CDS.141 | -
UDP-N-acetylglucosamine-N-acetylmuramyl-(pentapeptide)pyrophosphoryl-undecaprenol N-acetylglucosamine transferase | UDP-N-acetyl-alpha-D-glucosamine(2-) + Undecaprenyl-diphospho-N-acetylmuramoyl-L-alanyl-D-glutamyl-meso-2,6-diaminopimeloyl-D-alanyl-D-alanine → H+ + Undecaprenyl-diphospho-N-acetylmuramoyl-(N-acetylglucosamine)-L-ala-D-glu-meso-2,6-diaminopimeloyl-D-ala-D-ala + UDP | cytoplasm | 2.4.1.227 | g.207197.CDS.556 | -
glutamine synthetase (uaagmda) | ATP + Ammonium + Undecaprenyl-diphospho-N-acetylmuramoyl-(N-acetylglucosamine)-L-ala-D-glu-meso-2,6-diaminopimeloyl-D-ala-D-ala → ADP + H+ + phosphate + Undecaprenyl-diphospho-N-acetylmuramoyl-(N-acetylglucosamine)-L-alanyl-D-glutaminyl-meso-2,6-diaminopimeloyl-D-alanyl-D-alanine | cytoplasm | 6.3.1.2 | g.207197.CDS.692 or g.207197.CDS.941 | -
Peptidoglycan subunit synthesis | Peptidoglycan polymer (n-1 subunits) + H+ + Undecaprenyl-diphospho-N-acetylmuramoyl-(N-acetylglucosamine)-L-ala-D-glu-meso-2,6-diaminopimeloyl-D-ala-D-ala → Peptidoglycan polymer (n subunits) + CO2 + Undecaprenyl diphosphate | cytoplasm | - | g.207197.CDS.152 | -
undecaprenyl-diphosphatase | H2O + Undecaprenyl diphosphate → H+ + phosphate + Undecaprenyl phosphate | cytoplasm | 3.6.1.27 | g.207197.CDS.1655 | -
Teichoic acid glucose substituted export | Peptidoglycan polymer (n-1 subunits) + Prenol-45n teichoic acid-glucose substituted ⇌ glycerol teichoic acid (n=45), linked, glucose substituted + Undecaprenyl phosphate | cytoplasm | - | unknown gene and g.207197.CDS.1678 | -
Teichoic acid unsubstituted export | Peptidoglycan polymer (n-1 subunits) + Prenol-45n teichoic acid ⇌ glycerol teichoic acid (n=45), linked, unsubstituted + Undecaprenyl phosphate | cytoplasm | - | unknown gene and g.207197.CDS.1678 | -
Polyglycerol-phosphate alpha-glucosyltransferase | Prenol-45n teichoic acid + 45 UDPglucose ⇌ 45 H+ + Prenol-45n teichoic acid-glucose substituted + 45 UDP | cytoplasm | - | - | -
Ethanolamine ammonia-lyase | Ethanolamine → Acetaldehyde + Ammonium | cytoplasm | 4.3.1.7 | g.207197.CDS.2329 | -
Ethanolamine phosphorylase | Ethanolamine + phosphate → (2-Aminoethyl)phosphonate + Hydrogen peroxide | cytoplasm | 4.99.1.- | g.207197.CDS.1274 | -
glucosamine-1-phosphate N-acetyltransferase | Acetyl-CoA + D-Glucosamine 1-phosphate → N-Acetyl-D-glucosamine 1-phosphate + CoA + H+ | cytoplasm | 2.3.1.157 | g.207197.CDS.1392 and g.207197.CDS.1392 | -
glutamine synthetase (uaaAgld) | ATP + Ammonium + Undecaprenyl-diphospho-N-acetylmuramoyl-(N-acetylglucosamine)-L-alanyl-D-glutamyl-L-lysyl-D-alanyl-D-alanine → ADP + H+ + phosphate + Undecaprenyl-diphospho-N-acetylmuramoyl-(N-acetylglucosamine)-L-alanyl-D-glutaminyl-L-lysyl-D-alanyl-D-alanine | cytoplasm | 6.3.1.2 | g.207197.CDS.941 or g.207197.CDS.692 | -
phosphoglucosamine mutase | D-Glucosamine 1-phosphate ⇌ D-Glucosamine 6-phosphate | cytoplasm | 5.4.2.10 | g.207197.CDS.402 | -
DTDP-4-Dehydrorhamnose 3, 5-Epimerase | dTDP-4-dehydro-6-deoxy-alpha-D-glucose(2-) → dTDP-4-dehydro-6-deoxy-L-mannose(2-) | cytoplasm | 5.1.3.13 | g.207197.CDS.1115 | -
myristoyl-lipoteichoic acid synthesis (n=24), linked, N-acetylglucosamine substituted | Myristoyllipoteichoic acid (n=24), linked, unsubstituted + 24 UDP-N-acetyl-alpha-D-glucosamine(2-) ⇌ 24 H+ + Myristoyllipoteichoic acid (n=24), linked, N-acetyl-D-glucosamine + 24 UDP | cytoplasm | 2.7.8.- | g.207197.CDS.1076 | -
palmitoyl-lipoteichoic acid synthesis (n=24), linked, N-acetylglucosamine substituted | Palmitoyllipoteichoic acid (n=24), linked, unsubstituted + 24 UDP-N-acetyl-alpha-D-glucosamine(2-) ⇌ 24 H+ + Palmitoyllipoteichoic acid (n=24), linked, N-acetyl-D-glucosamine + 24 UDP | cytoplasm | 2.7.8.- | g.207197.CDS.1076 | -
stearoyl-lipoteichoic acid synthesis (n=24), linked, N-acetylglucosamine substituted | Stearoyllipoteichoic acid (n=24), linked, unsubstituted + 24 UDP-N-acetyl-alpha-D-glucosamine(2-) ⇌ 24 H+ + Stearoyllipoteichoic acid (n=24), linked, N-acetyl-D-glucosamine + 24 UDP | cytoplasm | 2.7.8.- | g.207197.CDS.1076 | -
anteisopentadecanoyl-lipoteichoic acid synthesis (n=24), linked, N-acetylglucosamine substituted | Anteisopentadecanoyllipoteichoic acid (n=24), linked, unsubstituted + 24 UDP-N-acetyl-alpha-D-glucosamine(2-) ⇌ Anteisopentadecanoyllipoteichoic acid (n=24), linked, N-acetyl-D-glucosamine + 24 H+ + 24 UDP | cytoplasm | 2.7.8.- | g.207197.CDS.1076 | -
anteisoheptadecanoyl-lipoteichoic acid synthesis (n=24), linked, N-acetylglucosamine substituted | Anteisoheptadecanoyllipoteichoic acid (n=24), linked, unsubstituted + 24 UDP-N-acetyl-alpha-D-glucosamine(2-) ⇌ Anteisoheptadecanoyllipoteichoic acid (n=24), linked, N-acetyl-D-glucosamine + 24 H+ + 24 UDP | cytoplasm | 2.7.8.- | g.207197.CDS.1076 | -
isotetradecanoyl-lipoteichoic acid synthesis (n=24), linked, N-acetylglucosamine substituted | Isotetradecanoyllipoteichoic acid (n=24), linked, unsubstituted + 24 UDP-N-acetyl-alpha-D-glucosamine(2-) ⇌ 24 H+ + Isotetradecanoyllipoteichoic acid (n=24), linked, N-acetyl-D-glucosamine + 24 UDP | cytoplasm | 2.7.8.- | g.207197.CDS.1076 | -
isopentadecanoyl-lipoteichoic acid synthesis (n=24), linked, N-acetylglucosamine substituted | Isopentadecanoyllipoteichoic acid (n=24), linked, unsubstituted + 24 UDP-N-acetyl-alpha-D-glucosamine(2-) ⇌ 24 H+ + Isopentadecanoyllipoteichoic acid (n=24), linked, N-acetyl-D-glucosamine + 24 UDP | cytoplasm | 2.7.8.- | g.207197.CDS.1076 | -
isohexadecanoyl-lipoteichoic acid synthesis (n=24), linked, N-acetylglucosamine substituted | Isohexadecanoyllipoteichoic acid (n=24), linked, unsubstituted + 24 UDP-N-acetyl-alpha-D-glucosamine(2-) ⇌ 24 H+ + Isohexadecanoyllipoteichoic acid (n=24), linked, N-acetyl-D-glucosamine + 24 UDP | cytoplasm | 2.7.8.- | g.207197.CDS.1076 | -
isoheptadecanoyl-lipoteichoic acid synthesis (n=24), linked, N-acetylglucosamine substituted | Isoheptadecanoyllipoteichoic acid (n=24), linked, unsubstituted + 24 UDP-N-acetyl-alpha-D-glucosamine(2-) ⇌ 24 H+ + Isoheptadecanoyllipoteichoic acid (n=24), linked, N-acetyl-D-glucosamine + 24 UDP | cytoplasm | 2.7.8.- | g.207197.CDS.1076 | -
UDP-N-acetylenolpyruvoylglucosamine reductase | H+ + NADPH + UDP-N-acetyl-3-O-(1-carboxyvinyl)-D-glucosamine → NADP+ + UDP-N-acetylmuramate | cytoplasm | 1.1.1.158 | g.207197.CDS.1262 | -
UDP-N-acetylmuramoyl-L-alanine synthetase | L-alanine + ATP + UDP-N-acetylmuramate → ADP + H+ + phosphate + UDP-N-acetylmuramoyl-L-alanine | cytoplasm | 6.3.2.8 | g.207197.CDS.561 | -
UDP-N-acetylmuramoyl-L-alanyl-D-glutamate synthetase | ATP + D-Glutamate + UDP-N-acetylmuramoyl-L-alanine → ADP + H+ + phosphate + UDP-N-acetylmuramoyl-L-alanyl-D-glutamate | cytoplasm | 6.3.2.9 | g.207197.CDS.347 or g.207197.CDS.256 | -
UDP-N-acetylmuramoyl-L-alanyl-D-glutamyl-meso-2,6-diaminopimelate synthetase | meso-2,6-Diaminoheptanedioate + ATP + UDP-N-acetylmuramoyl-L-alanyl-D-glutamate → ADP + H+ + phosphate + UDP-N-acetylmuramoyl-L-alanyl-D-gamma-glutamyl-meso-2,6-diaminopimelate | cytoplasm | 6.3.2.13 | g.207197.CDS.1619 | -
UDP-N-acetylmuramoyl-L-alanyl-D-glutamyl-meso-2,6-diaminopimeloyl-D-alanyl-D-alanine synthetase | D-Alanyl-D-alanine + ATP + UDP-N-acetylmuramoyl-L-alanyl-D-gamma-glutamyl-meso-2,6-diaminopimelate → ADP + H+ + phosphate + UDP-N-acetylmuramoyl-L-alanyl-D-glutamyl-meso-2,6-diaminopimeloyl-D-alanyl-D-alanine | cytoplasm | 6.3.2.15 | g.207197.CDS.59 | -
Undecaprenyl diphosphate synthase | Farnesyl diphosphate + 8 Isopentenyl diphosphate → 8 Diphosphate + Undecaprenyl diphosphate | cytoplasm | 2.5.1.31 | - | -
URFGTT | 2-Octaprenyl-6-methoxy-1,4-benzoquinone + S-Adenosyl-L-methionine → 2-Octaprenyl-3-methyl-6-methoxy-1,4-benzoquinone + S-Adenosyl-L-homocysteine + H+ | cytoplasm | 2.1.1.- | g.207197.CDS.799 | -